# Solute transport > carrier-mediated transport > CPA superfamily

Organism: Malus domestica
Source: MapMan bin assignment (PLAZA 5.0)

Solute transport > carrier-mediated transport > CPA superfamily > CPA-1 family (13):
- MD00G1051300
- MD11G1207200
- MD16G1011500
- MD13G1014200
- MD12G1232400
- MD04G1209700
- MD00G1208600
- MD11G1298800
- MD03G1277000
- MD16G1175800
- MD12G1224200
- MD10G1342600
- MD13G1174300

Solute transport > carrier-mediated transport > CPA superfamily > CPA-2 family (50):
- MD00G1094100
- MD01G1005100
- MD01G1053700
- MD01G1158700
- MD01G1158800
- MD01G1160100
- MD01G1187400
- MD02G1076400
- MD02G1284200
- MD02G1284600
- MD02G1285000
- MD02G1285100
- MD02G1295300
- MD02G1296900
- MD02G1308800
- MD03G1056200
- MD03G1057100
- MD03G1057300
- MD04G1124400
- MD04G1124500
- MD04G1124700
- MD05G1050600
- MD05G1291400
- MD06G1082400
- MD06G1096700
- MD06G1097000
- MD07G1013200
- MD07G1050200
- MD07G1050300
- MD07G1141400
- MD07G1227200
- MD07G1227500
- MD07G1227600
- MD07G1228400
- MD07G1259700
- MD08G1043400
- MD10G1058200
- MD10G1267300
- MD11G1057400
- MD11G1059100
- MD11G1059200
- MD12G1139700
- MD13G1136000
- MD14G1082300
- MD14G1117100
- MD15G1060700
- MD15G1139600
- MD15G1204800
- MD16G1131400
- MD17G1002700

Identifier: 24.2.8
Parent bin: Solute transport > carrier-mediated transport
Child terms with annotated genes: Solute transport > carrier-mediated transport > CPA superfamily > CPA-1 family (13); Solute transport > carrier-mediated transport > CPA superfamily > CPA-2 family (50)
